Organism: Allosphingosinicella indica. Proteins placed by automatic annotation (unreviewed entries).

Member: thymidylate synthase (EC 2.1.1.45). Genes: thyA (SAMN06295910_1702, A0A1X7GGC2)
  dUMP + (6R)-5,10-methylene-5,6,7,8-tetrahydrofolate = 7,8-dihydrofolate + dTMP [RHEA:12104]

Pathway: dTTP biosynthesis (pyrimidine metabolism) in Allosphingosinicella indica.
